# Multi-process regulation > UPR (Unfolded Protein Response) signalling > IRE1-bZIP60 pathway > regulatory mediator (SVB)

Organism: Physcomitrium patens
Source: MapMan bin assignment (PLAZA 5.0)

Genes assigned to this bin (5):
LOC112290958 LOC112288002 Pp3c2_18440 Pp3c1_32930 LOC112294152

Identifier: 27.11.1.3
Parent bin: Multi-process regulation > UPR (Unfolded Protein Response) signalling > IRE1-bZIP60 pathway
